Pathway: Glutathione metabolism - Quercus suber (cork oak)
KEGG pathway qsu00480
Organism: Quercus suber (cork oak) (Eukaryotes > Plants > Eudicots > Beech family)
Projected from a reference pathway through KEGG orthologs, so not all of it need apply to this organism.
Class: Metabolism > Metabolism of other amino acids

Glutathione biosynthesis, glutamate => glutathione (module M00118, complete in this genome)
1. L-Glutamate => gamma-L-Glutamyl-L-cysteine. ATP + L-Glutamate + L-Cysteine <=> ADP + Orthophosphate + gamma-L-Glutamyl-L-cysteine (R00894, EC 6.3.2.2). Catalysed by glutamate---cysteine ligase: 111985770.
2. gamma-L-Glutamyl-L-cysteine => Glutathione. ATP + gamma-L-Glutamyl-L-cysteine + Glycine <=> ADP + Orthophosphate + Glutathione (R00497, EC 6.3.2.3). Catalysed by glutathione synthase: 112020095.

Further reactions
  gamma-L-Glutamyl-L-cysteine => L-Cysteine + 5-Oxoproline. gamma-L-Glutamyl-L-cysteine <=> 5-Oxoproline + L-Cysteine (R02743, EC 4.3.2.9). Catalysed by gamma-glutamylcyclotransferase, plant: 112015980, 112012644, 112015572, 112032345.
  5-Oxoproline => L-Glutamate. ATP + 5-Oxoproline + 2 H2O <=> ADP + Orthophosphate + L-Glutamate (R00251, EC 3.5.2.9). Catalysed by 5-oxoprolinase (ATP-hydrolysing): 111985093.
  NADPH + Glutathione disulfide => NADP+ + Glutathione. 2 Glutathione + NADP+ <=> Glutathione disulfide + NADPH + H+ (R00115, EC 1.8.1.7). Catalysed by glutathione reductase (NADPH): 112007605, 112040089.
  Glutathione => Glutathione disulfide. Hydrogen peroxide + 2 Glutathione <=> Glutathione disulfide + 2 H2O (R00274, EC 1.11.1.9). Catalysed by glutathione peroxidase: 112036445, 111995191, 112035364, 112038122, 112038135.
  Glutathione => Cys-Gly + L-Glutamate. Glutathione + H2O <=> Cys-Gly + L-Glutamate (R00494, EC 3.4.19.13). Catalysed by gamma-glutamyltranspeptidase / glutathione hydrolase / leukotriene-C4 hydrolase: 111996668, 112010419.
  Cys-Gly => Glycine + L-Cysteine. Cys-Gly + H2O <=> L-Cysteine + Glycine (R00899, EC 3.4.11.1, 3.4.11.2). Catalysed by leucyl aminopeptidase: 112024214; aminopeptidase N: 111986059.
  Glutathione <=> Glutathione disulfide. Dehydroascorbate + 2 Glutathione <=> Glutathione disulfide + Ascorbate (R01108, EC 1.8.5.1). Catalysed by glutathione dehydrogenase/transferase: 112002186, 112035702.
  Glutathione + L-Amino acid => (5-L-Glutamyl)-L-amino acid + Cys-Gly. Glutathione + L-Amino acid <=> Cys-Gly + (5-L-Glutamyl)-L-amino acid (R01262, EC 2.3.2.2). Catalysed by gamma-glutamyltranspeptidase / glutathione hydrolase / leukotriene-C4 hydrolase: 111996668, 112010419.
  (5-L-Glutamyl)-L-amino acid <=> 5-Oxoproline + L-Amino acid (R03749, EC 4.3.2.9). Catalysed by gamma-glutamylcyclotransferase, plant: 112015980, 112012644, 112015572, 112032345.
  RX + Glutathione => R-S-Glutathione. RX + Glutathione <=> Halide + R-S-Glutathione (R03522, EC 2.5.1.18). Catalysed by glutathione S-transferase: 112020476, 112005332, 112000161, 112039553, 112040681, 111999479, 111999482, 111999486, 111999488, 111999489, 111999493, 112015802, 112015804, 112015805, 112019631, 112032817, 111984884, 112020509, 112040683, 112038502, 112038507, 112038508, 111999886, 112021099, 112021102, 112021111, 112006437, 112021638, 112020432, 112010940, 112010945, 112010973, 111984271, 111984276, 111984283, 111984285, 111984287, 111986562, 111991105, 112004767, 112004786, 112013961, 112013869, 112013870, 112013871, 112013874, 112013875, 111994802, 112008175, 111984823, 111985012, 111991587, 111991593, 111991595, 111997212, 112008824, 111997056, 111997057, 112031560, 112031590, 112031600, 112031608, 112031610, 112005234, 112005285, 112005286, 112005287, 112005288, 112005290, 112020443, 112031617, 111995985, 111995994, 111995998, 112000157, 112000158, 112000159, 112001788, 112031524, 112024446, 112027903, 112033554, 112033565, 112033566, 112033248, 112036725, 112040034, 112040051, 112040052, 112040053, 112039365, 112039366, 112034605, 112015028, 111994680, 112031598; glutathione dehydrogenase/transferase: 112002186, 112035702.
  R-S-Glutathione => R-S-Cysteinylglycine + L-Glutamate. R-S-Glutathione + H2O <=> R-S-Cysteinylglycine + L-Glutamate (R03916, EC 2.3.2.2). Catalysed by gamma-glutamyltranspeptidase / glutathione hydrolase / leukotriene-C4 hydrolase: 111996668, 112010419.
  R-S-Cysteinylglycine => S-Substituted L-cysteine + Glycine. R-S-Cysteinylglycine + H2O <=> S-Substituted L-cysteine + Glycine (R04951, EC 3.4.11.1, 3.4.11.2). Catalysed by leucyl aminopeptidase: 112024214; aminopeptidase N: 111986059.
  Glutathione => Glutathione disulfide. 2 Glutathione + ROOH <=> Glutathione disulfide + H2O + ROH (R12578, EC 1.11.1.27). Catalysed by peroxiredoxin 6: 111986967.
  Tryparedoxin => Tryparedoxin disulfide. 2'-Deoxyribonucleoside diphosphate + Tryparedoxin disulfide + H2O <=> Ribonucleoside diphosphate + Tryparedoxin (R08363, EC 1.17.4.1). Catalysed by ribonucleoside-diphosphate reductase subunit M1: 112027508, 112019558; ribonucleoside-diphosphate reductase subunit M2: 112005137, 112006271.
  Trypanothione => Trypanothione disulfide. 2'-Deoxyribonucleoside diphosphate + Trypanothione disulfide + H2O <=> Ribonucleoside diphosphate + Trypanothione (R08364, EC 1.17.4.1). Catalysed by ribonucleoside-diphosphate reductase subunit M1: 112027508, 112019558; ribonucleoside-diphosphate reductase subunit M2: 112005137, 112006271.
  NADP+ => NADPH. Isocitrate + NADP+ <=> 2-Oxoglutarate + CO2 + NADPH + H+ (R00267, EC 1.1.1.42). Catalysed by isocitrate dehydrogenase: 111993071, 112037343, 112033615, 111996349.
  NADP+ => NADPH. 6-Phospho-D-gluconate + NADP+ <=> D-Ribulose 5-phosphate + CO2 + NADPH + H+ (R01528, EC 1.1.1.44). Catalysed by 6-phosphogluconate dehydrogenase: 112039708, 112040533.
  NADP+ => NADPH. beta-D-Glucose 6-phosphate + NADP+ <=> D-Glucono-1,5-lactone 6-phosphate + NADPH + H+ (R02736, EC 1.1.1.363, 1.1.1.49). Catalysed by glucose-6-phosphate 1-dehydrogenase: 111992500, 112016059, 111991625, 112040272, 112030377.
  Ascorbate => Dehydroascorbate. Ascorbate + Hydrogen peroxide <=> Dehydroascorbate + 2 H2O (R00644, EC 1.11.1.11). Catalysed by L-ascorbate peroxidase: 111986906, 111986907, 112020834, 112034268, 112028339, 112035433, 112037058.
  L-Ornithine => Putrescine. L-Ornithine <=> Putrescine + CO2 (R00670, EC 4.1.1.17). Catalysed by ornithine decarboxylase: 111993846, 112011313.
  Putrescine => Spermidine. S-Adenosylmethioninamine + Putrescine <=> 5'-Methylthioadenosine + Spermidine (R01920, EC 2.5.1.16). Catalysed by spermidine synthase: 112015193, 112020179, 112006102.
  Cadaverine => Aminopropylcadaverine. S-Adenosylmethioninamine + Cadaverine <=> 5'-Methylthioadenosine + Aminopropylcadaverine (R08359, EC 2.5.1.16). Catalysed by spermidine synthase: 112015193, 112020179, 112006102.

Modules complete in this genome
  Glutathione biosynthesis, glutamate => glutathione (M00118)
